MapMan bin: Chromatin organisation > nucleosome remodeling > SWR1 chromatin remodeling complex > SWR1/NuA4-complexes shared module > component YAF9
Species: Lactuca sativa
Database: MapMan bin assignment (PLAZA 5.0)
Identifier: 12.4.4.7.2
Parent bin: Chromatin organisation > nucleosome remodeling > SWR1 chromatin remodeling complex > SWR1/NuA4-complexes shared module

Genes assigned to this bin (1):
- Lsat_1_v5_gn_8_127401
